# Breast cancer - Mastomys coucha (southern multimammate mouse)
KEGG pathway mcoc05224
Organism: Mastomys coucha (southern multimammate mouse) (Eukaryotes > Animals > Mammals > Rodents)
Derived from the reference map by orthology, which does not show that the pathway is active here.
Class: Human Diseases > Cancer: specific types

## Interactions and regulation (reference wiring, genes placed by orthology)
- Key: -> activation, -| inhibition, => induced expression, =| repressed expression, --- binding, -+- dissociation, ..> indirect effect, -/- lost interaction, ... state change.
- Estradiol-17beta --- the complex of Ncoa1/Ncoa3 + Fos/Jun/Sp1 + Esr1/Esr2
- Esr1/Esr2 => Ccnd1; Myc
- Estradiol-17beta --- Esr1/Esr2
- Progesterone --- Pgr
- Estradiol-17beta --- the complex of Ncoa1/Ncoa3 + Esr1/Esr2
- Progesterone --- the complex of Pgr + Ncoa1/Ncoa3
- Fgf1 group (Fgf1, Fgf2, Fgf20, Fgf22, Fgf18, Fgf10, Fgf17, Fgf9, Fgf7, Fgf16, Fgf6, Fgf3, Fgf4, Fgf8, Fgf19, Fgf21, Fgf23) -> Fgfr1
- Fgfr1 -> Shc1 group (Shc1, Shc2, Shc3, Shc4); Pik3cb group (Pik3cb, Pik3ca, Pik3cd, Pik3r2, Pik3r1, Pik3r3)
- Shc1 group -> Grb2
- Grb2 -> Sos1/Sos2
- Sos1/Sos2 -> Kras/Nras
- Kras/Nras -> Araf/Braf/Raf1
- Araf/Braf/Raf1 -> Map2k1/Map2k2 (phosphorylation)
- Map2k1/Map2k2 -> Mapk6/Mapk1/Mapk3 (phosphorylation)
- Pik3cb group -> Phosphatidylinositol-3,4,5-trisphosphate
- Phosphatidylinositol-3,4,5-trisphosphate -> Akt1/Akt2/Akt3
- Akt1/Akt2/Akt3 -> Mtor (indirect effect)
- Mtor -> Rps6kb1/Rps6kb2
- Erbb2 -> Shc1 group; Pik3cb group
- Pten -| Phosphatidylinositol-3,4,5-trisphosphate (dephosphorylation)
- Pgr => Wnt1/Wnt4; Tnfsf11
- Igf1 -> Igf1r
- Igf1r -> Shc1 group; Pik3cb group
- Egf -> Egfr
- Egfr -> Shc1 group; Pik3cb group
- Tp53 -/- Cdkn1a; Gadd45b/Gadd45g/Gadd45a; Bax; Bak1; Ddb2; Polk
- the complex of Cdk4/Cdk6 + Ccnd1 phosphorylates Rb1
- Rb1 -+- E2f1/E2f2/E2f3
- Jag1/Jag2 -> Notch1 group (Notch1, Notch2, Notch3, Notch4)
- Notch1 group => Erbb2; Hes1/Hes5; Hey1/Heyl/Hey2; Flt4
- Hes1/Hes5 => Ccnd1; Cdkn1a; Myc; Nfkb2; Erbb2
- Hey1/Heyl/Hey2 => Ccnd1; Cdkn1a; Myc; Nfkb2; Erbb2
- Kit -> Shc1 group; Pik3cb group
- Dll1/Dll4/Dll3 -> Notch1 group
- Wnt2b group (Wnt2b, Wnt2, Wnt3, Wnt3a, Wnt4, Wnt5a, Wnt5b, Wnt6, Wnt7b, Wnt7a, Wnt8a, Wnt8b, Wnt9a, Wnt10b, Wnt10a, Wnt11, Wnt16, Wnt1) -> the complex of Lrp6/Lrp5 + Fzd7 group (Fzd7, Fzd1, Fzd2, Fzd3, Fzd4, Fzd8, Fzd5, Fzd6, Fzd10, Fzd9)
- Fzd7 group -> Dvl2/Dvl3/Dvl1
- Dvl2/Dvl3/Dvl1 -| Gsk3b
- Gsk3b -| Ctnnb1 (phosphorylation)
- Gsk3b --- Axin1/Axin2
- Axin1/Axin2 --- Apc2/Apc
- Ctnnb1 --- Csnk1a1
- Ctnnb1 -> Tcf7 group (Tcf7, Tcf7l1, Tcf7l2, Lef1)
- Tcf7 group => Myc; Ccnd1
- Frat1/Frat2/116100551 [FRAT1] --- Dvl2/Dvl3/Dvl1

## Genes
- Wnt2b (116093560): protein Wnt-2b isoform X1 [K00182]
- Wnt2 (116098605): protein Wnt-2 [K00182]
- Wnt3 (116077475): proto-oncogene Wnt-3 [K00312]
- Wnt3a (116078862): protein Wnt-3a [K00312]
- Wnt4 (116096876): protein Wnt-4 [K00408]
- Wnt5a (116084455): protein Wnt-5a isoform X1 [K00444]
- Wnt5b (116099495): protein Wnt-5b [K00444]
- Wnt6 (116088584): protein Wnt-6 [K00445]
- Wnt7b (116077324): protein Wnt-7b isoform X1 [K00572]
- Wnt7a (116099270): protein Wnt-7a [K00572]
- Wnt8a (116087814): protein Wnt-8a [K00714]
- Wnt8b (116103897): protein Wnt-8b [K00714]
- Pik3cb (116073929): phosphatidylinositol 4,5-bisphosphate 3-kinase catalytic subunit beta isoform isoform X1 [K00922; EC 2.7.1.153]
- Pik3ca (116095058): phosphatidylinositol 4,5-bisphosphate 3-kinase catalytic subunit alpha isoform isoform X1 [K00922; EC 2.7.1.153]
- Pik3cd (116097037): phosphatidylinositol 4,5-bisphosphate 3-kinase catalytic subunit delta isoform isoform X1 [K00922; EC 2.7.1.153]
- Wnt9a (116078860): protein Wnt-9a isoform X1 [K01064]
- Pten (116103746): phosphatidylinositol 3,4,5-trisphosphate 3-phosphatase and dual-specificity protein phosphatase PTEN [K01110; EC 3.1.3.16, 3.1.3.48, 3.1.3.67]
- Wnt10b (116079174): protein Wnt-10b [K01357]
- Wnt10a (116088586): protein Wnt-10a isoform X1 [K01357]
- Wnt11 (116102613): protein Wnt-11 isoform X1 [K01384]
- Wnt16 (116098622): protein Wnt-16 [K01558]
- Apc2 (116075850): adenomatous polyposis coli protein 2 isoform X1 [K02085]
- Apc (116086966): adenomatous polyposis coli protein isoform X1 [K02085]
- Cdk4 (116075684): cyclin-dependent kinase 4 [K02089; EC 2.7.11.22]
- Cdk6 (116097440): cyclin-dependent kinase 6 [K02091; EC 2.7.11.22]
- Ctnnb1 (116073724): catenin beta-1 [K02105]
- Axin1 (116076684): axin-1 isoform X1 [K02157]
- Bax (116102201): apoptosis regulator BAX isoform X1 [K02159]
- Fzd2 (116078405): frizzled-2 isoform X1 [K02235]
- Fzd3 (116085420): frizzled-3 isoform X1 [K02329]
- Dvl2 (116079062): segment polarity protein dishevelled homolog DVL-2 isoform X1 [K02353]
- Dvl3 (116085718): segment polarity protein dishevelled homolog DVL-3 isoform X1 [K02353]
- Dvl1 (116097159): segment polarity protein dishevelled homolog DVL-1 isoform X1 [K02353]
- Fzd4 (116102539): frizzled-4 [K02354]
- Fzd8 (116086824): frizzled-8 [K02375]
- Fzd5 (116088518): frizzled-5 [K02375]
- Fzd6 (116081996): frizzled-6 [K02376]
- Fzd7 (116088479): frizzled-7 [K02432]
- Fzd1 (116097454): frizzled-1 [K02432]
- Notch1 (116089856): neurogenic locus notch homolog protein 1 [K02599]
- Tcf7 (116077224): transcription factor 7 isoform X1 [K02620]
- Pik3r2 (116069491): phosphatidylinositol 3-kinase regulatory subunit beta [K02649]
- Pik3r1 (116083721): phosphatidylinositol 3-kinase regulatory subunit alpha isoform X1 [K02649]
- Pik3r3 (116096465): phosphatidylinositol 3-kinase regulatory subunit gamma isoform X1 [K02649]
- Fzd10 (116068468): frizzled-10 [K02842]
- Fzd9 (116070947): frizzled-9 [K02842]
- Lrp6 (116099693): low-density lipoprotein receptor-related protein 6 [K03068]
- Lrp5 (116103296): low-density lipoprotein receptor-related protein 5 [K03068]
- 116100551: frequently rearranged in advanced T-cell lymphomas 1 [K03069]
- Frat1 (116103835): proto-oncogene FRAT1 [K03069]
- Gsk3b (116085894): glycogen synthase kinase-3 beta isoform X1 [K03083; EC 2.7.11.26]
- Frat2 (116103836): GSK-3-binding protein FRAT2 [K03096]
- Sos1 (116080813): son of sevenless homolog 1 [K03099]
- Sos2 (116080934): son of sevenless homolog 2 isoform X1 [K03099]
- Wnt1 (116082044): proto-oncogene Wnt-1 [K03209]
- Polk (116083555): DNA polymerase kappa isoform X1 [K03511; EC 2.7.7.7]
- Egf (116093773): pro-epidermal growth factor [K04357]
- Fgf20 (116071359): fibroblast growth factor 20 [K04358]
- Fgf22 (116076064): fibroblast growth factor 22 isoform X1 [K04358]
- Fgf18 (116078435): fibroblast growth factor 18 [K04358]
- Fgf10 (116083356): fibroblast growth factor 10 [K04358]
- Fgf17 (116084437): fibroblast growth factor 17 isoform X1 [K04358]
- Fgf9 (116084719): fibroblast growth factor 9 [K04358]
- Fgf7 (116090856): fibroblast growth factor 7 [K04358]
- Fgf16 (116093940): fibroblast growth factor 16 [K04358]
- Fgf6 (116098343): fibroblast growth factor 6 [K04358]
- Fgf3 (116100989): fibroblast growth factor 3 [K04358]
- Fgf4 (116100990): fibroblast growth factor 4 [K04358]
- Fgf8 (116101280): fibroblast growth factor 8 isoform X1 [K04358]
- Egfr (116071392): epidermal growth factor receptor [K04361; EC 2.7.10.1]
- Fgfr1 (116069056): fibroblast growth factor receptor 1 isoform X1 [K04362; EC 2.7.10.1]
- Grb2 (116076719): growth factor receptor-bound protein 2 [K04364]
- Braf (116098774): serine/threonine-protein kinase B-raf isoform X1 [K04365; EC 2.7.11.1]
- Raf1 (116099433): RAF proto-oncogene serine/threonine-protein kinase isoform X1 [K04366; EC 2.7.11.1]
- Map2k1 (116073764): dual specificity mitogen-activated protein kinase kinase 1 [K04368; EC 2.7.12.2]
- Map2k2 (116076013): dual specificity mitogen-activated protein kinase kinase 2 isoform X1 [K04369; EC 2.7.12.2]
- Mapk6 (116073648): mitogen-activated protein kinase 6 [K04371; EC 2.7.11.24]
- Mapk1 (116085641): mitogen-activated protein kinase 1 [K04371; EC 2.7.11.24]
- Mapk3 (116102969): mitogen-activated protein kinase 3 [K04371; EC 2.7.11.24]
- Myc (116082253): myc proto-oncogene protein [K04377]
- Fos (116080518): proto-oncogene c-Fos [K04379]
- Axin2 (116076714): axin-2 [K04385]
- Gadd45b (116075868): growth arrest and DNA damage-inducible protein GADD45 beta [K04402]
- Gadd45g (116081743): growth arrest and DNA damage-inducible protein GADD45 gamma [K04402]
- Gadd45a (116099018): growth arrest and DNA damage-inducible protein GADD45 alpha [K04402]
- Jun (116096245): transcription factor AP-1 [K04448]
- Tp53 (116077116): cellular tumor antigen p53 isoform X1 [K04451]
- Akt1 (116079779): RAC-alpha serine/threonine-protein kinase [K04456; EC 2.7.11.1]
- Akt2 (116101889): RAC-beta serine/threonine-protein kinase [K04456; EC 2.7.11.1]
- Akt3 (116104026): RAC-gamma serine/threonine-protein kinase isoform X1 [K04456; EC 2.7.11.1]
- Nfkb2 (116103943): nuclear factor NF-kappa-B p100 subunit isoform X1 [K04469]
- Tcf7l1 (116099088): transcription factor 7-like 1 isoform X1 [K04490]
- Tcf7l2 (116104020): transcription factor 7-like 2 isoform X1 [K04491]
- Lef1 (116093789): lymphoid enhancer-binding factor 1 isoform X1 [K04492]
- Ccnd1 (116103285): G1/S-specific cyclin-D1 isoform X1 [K04503]
- Sp1 (116080468): transcription factor Sp1 isoform X1 [K04684]
- Rps6kb1 (116079205): ribosomal protein S6 kinase beta-1 isoform X1 [K04688; EC 2.7.11.1]
- Rps6kb2 (116103319): ribosomal protein S6 kinase beta-2 isoform X1 [K04688; EC 2.7.11.1]
- Erbb2 (116077605): receptor tyrosine-protein kinase erbB-2 isoform X1 [K05083; EC 2.7.10.1]
- Igf1r (116102373): insulin-like growth factor 1 receptor isoform X1 [K05087; EC 2.7.10.1]
- Kit (116071281): mast/stem cell growth factor receptor Kit isoform X1 [K05091; EC 2.7.10.1]
- Flt4 (116078943): vascular endothelial growth factor receptor 3 isoform X1 [K05097; EC 2.7.10.1]
- Igf1 (116076407): insulin-like growth factor I isoform X1 [K05459]
- Tnfsf11 (116084439): tumor necrosis factor ligand superfamily member 11 isoform X1 [K05473]
- Dll1 (116078288): delta-like protein 1 [K06051]
- Dll4 (116090720): delta-like protein 4 [K06051]
- Dll3 (116101907): delta-like protein 3 [K06051]
- Jag1 (116091010): protein jagged-1 [K06052]
- Hes1 (116085780): transcription factor HES-1 [K06054]
- Hes5 (116097131): transcription factor HES-5 [K06055]
- Shc1 (116093178): SHC-transforming protein 1 isoform X1 [K06279]
- Rb1 (116085075): retinoblastoma-associated protein [K06618]
- E2f3 (116081717): transcription factor E2F3 isoform X1 [K06620]
- Cdkn1a (116075178): cyclin-dependent kinase inhibitor 1 [K06625]
- Mtor (116097015): serine/threonine-protein kinase mTOR isoform X1 [K07203; EC 2.7.11.1]
- Kras (116099791): GTPase KRas isoform X1 [K07827]
- Nras (116093530): GTPase NRas [K07828]
- Esr1 (116078810): estrogen receptor [K08550]
- Esr2 (116079837): estrogen receptor beta [K08551]
- Pgr (116072942): progesterone receptor [K08556]
- Brca2 (116068815): breast cancer type 2 susceptibility protein isoform X1 [K08775]
- Araf (116073820): serine/threonine-protein kinase A-Raf [K08845; EC 2.7.11.1]
- Csnk1a1 (116087233): casein kinase I isoform X1 [K08957; EC 2.7.11.1]
- Hey1 (116094931): hairy/enhancer-of-split related with YRPW motif protein 1 [K09091]
- Heyl (116096579): hairy/enhancer-of-split related with YRPW motif-like protein isoform X1 [K09091]
- Hey2 (116097880): hairy/enhancer-of-split related with YRPW motif protein 2 [K09091]
- Ncoa1 (116079752): nuclear receptor coactivator 1 isoform X1 [K09101; EC 2.3.1.48]
- E2f2 (116095785): transcription factor E2F2 [K09389]
- Ddb2 (116090466): DNA damage-binding protein 2 isoform X1 [K10140]
- Brca1 (116078743): breast cancer type 1 susceptibility protein [K10605; EC 2.3.2.27]
- Ncoa3 (116091403): nuclear receptor coactivator 3 isoform X1 [K11256; EC 2.3.1.48]
- Bak1 (116075029): bcl-2 homologous antagonist/killer [K14021]
- Shc2 (116076241): SHC-transforming protein 2 isoform X1 [K17447]
- Shc3 (116081462): SHC-transforming protein 3 [K17448]
- Shc4 (116090849): SHC-transforming protein 4 [K17449]
- E2f1 (116091213): transcription factor E2F1 [K17454]
- Fgf1 (116087087): fibroblast growth factor 1 isoform X1 [K18496]
- Fgf2 (116095116): fibroblast growth factor 2 isoform X1 [K18497]
- Notch2 (116093487): neurogenic locus notch homolog protein 2 [K20994]
- Notch3 (116075773): neurogenic locus notch homolog protein 3 [K20995]
- Notch4 (116075324): neurogenic locus notch homolog protein 4 isoform X1 [K20996]
- Jag2 (116080138): protein jagged-2 isoform X1 [K21635]
- Fgf23 (116098344): fibroblast growth factor 23 [K22428]
- Fgf21 (116100498): fibroblast growth factor 21 [K22429]
- Fgf19 (116100991): fibroblast growth factor 19 [K22603]
